Osteoclast differentiation - Myotis myotis (greater mouse-eared bat)
KEGG pathway mmyo04380
Organism: Myotis myotis (greater mouse-eared bat) (Eukaryotes > Animals > Mammals > Chiroptera)
Derived from the reference map by orthology, which does not show that the pathway is active here.
Class: Organismal Systems > Development and regeneration

The osteoclasts, multinucleared cells originating from the hematopoietic monocyte-macrophage lineage, are responsible for bone resorption. Osteoclastogenesis is mainly regulated by signaling pathways activated by RANK and immune receptors, whose ligands are expressed on the surface of osteoblasts. Signaling from RANK changes gene expression patterns through transcription factors like NFATc1 and characterizes the active osteoclast.

Interactions and regulation (reference wiring, genes placed by orthology):
CSF1 activates CSF1R.
CSF1R indirectly activates GRB2 and PIK3R1 group (PIK3R1, PIK3R2, PIK3CB, PIK3CA, PIK3CD, 118675217 [PIK3R1_2_3]).
GRB2 indirectly activates MAPK3/MAPK1.
PIK3R1 group indirectly activates AKT1/AKT2/AKT3.
IFNG activates IFNGR1/IFNGR2.
IFNGR1/IFNGR2 indirectly activates STAT1.
STAT1 indirectly inhibits TRAF6/TRAF2.
TRAF6/TRAF2 activates the complex of MAP3K7 + TAB1/TAB2.
TRAF6/TRAF2 binds LCK/FYN and GAB2.
TRAF6/TRAF2 indirectly activates RAC1 and MAP3K14.
LCK/FYN indirectly activates PIK3R1 group.
MAP3K14 activates CHUK by phosphorylation.
CHUK activates RELB/NFKB2 by phosphorylation.
RELB/NFKB2 induces expression of NFATC1 and IFNB1.
GAB2 binds PLCG2.
RAC1 activates NOX1 group (NOX1, NCF2, NCF1, NCF4, 118674356 [CYBA]).
IL1A/IL1B activates IL1R1.
IL1R1 indirectly activates TRAF6/TRAF2.
CYLD inhibits TRAF6/TRAF2.
CYLD binds SQSTM1.
SQSTM1 binds TRAF6/TRAF2.
118679652 [TNF] activates TNFRSF1A.
TNFRSF1A activates TRAF6/TRAF2.
TGFB1/TGFB2 activates TGFBR1/TGFBR2.
TNFRSF11B inhibits TNFSF11.
TNFSF11 activates TNFRSF11A.
TNFRSF11A activates TRAF6/TRAF2.
TNFRSF11A indirectly activates BTK/TEC.
TNFRSF11A indirectly activates FCGR1A group (FCGR1A, 118673376 [FCGR2A], 118673458 [FCGR2B], 118673542 [FCGR3]) and TYROBP by phosphorylation.
BTK/TEC activates PLCG2 by phosphorylation.
BTK/TEC binds BLNK/LCP2.
BLNK/LCP2 binds PLCG2.
FHL2 inhibits TRAF6/TRAF2.
MAP3K7 indirectly activates MAP2K1, MAP2K6 and MAP2K7 by phosphorylation.
MAP3K7 activates IKBKB by phosphorylation.
IKBKB phosphorylates NFKBIA.
NFKBIA dissociates from NFKB1/RELA.
NFKB1/RELA induces expression of NFATC1 and IFNB1.
MAP2K6 activates MAPK11/MAPK13/MAPK14 by phosphorylation.
MAPK11/MAPK13/MAPK14 activates FOS group (FOS, FOSL1, FOSL2, FOSB, JUN, JUND, JUNB) by phosphorylation.
FOS group induces expression of NFATC1, IFNB1, CTSK, ACP5, CALCR and ITGB3.
MAP2K7 activates MAPK9 group (MAPK9, MAPK10, MAPK8, 118652068 [JNK]) by phosphorylation.
MAPK9 group activates FOS group by phosphorylation.
The complex of 118655099 [LILR] group (118655099 [LILR], 118655100 [LILR], 118655101 [LILR], 118655102 [LILR], 118655103 [LILR], 118655105 [LILR], 118655145 [LILR], 118655168 [LILR], 118655201 [LILR], 118655202 [LILR], 118655203 [LILR]) + FCGR1A group binds SYK.
SYK activates BLNK/LCP2 by phosphorylation.
The complex of TREM2 group (TREM2, SIRPA, 118663089 [SIRPA_B1_G], 118663090 [SIRPA_B1_G]) + TYROBP binds SYK.
Hydrogen peroxide indirectly activates MAPK11/MAPK13/MAPK14 and MAPK9 group.
PPP3CC group (PPP3CC, PPP3CB, PPP3CA, PPP3R2, PPP3R1) activates NFATC1 by dephosphorylation.
NFATC1 induces expression of CTSK, ACP5, CALCR and ITGB3.
IFNB1 activates IFNAR1/IFNAR2.
IFNAR1/IFNAR2 binds JAK1/TYK2.
JAK1/TYK2 activates STAT1/STAT2 by phosphorylation.
STAT1/STAT2 binds IRF9.
IRF9 indirectly inhibits FOS.
SOCS1/SOCS3 binds JAK1/TYK2.
CAMK4 activates CREB1 by phosphorylation.
CREB1 induces expression of CTSK, ACP5, CALCR, ITGB3 and FOS.
PPARG induces expression of FOS.

Genes:
PIK3CB (118668125): phosphatidylinositol 4,5-bisphosphate 3-kinase catalytic subunit beta isoform isoform X1 [K00922; EC 2.7.1.153]
PIK3CA (118675045): phosphatidylinositol 4,5-bisphosphate 3-kinase catalytic subunit alpha isoform isoform X1 [K00922; EC 2.7.1.153]
PIK3CD (118677590): phosphatidylinositol 4,5-bisphosphate 3-kinase catalytic subunit delta isoform isoform X1 [K00922; EC 2.7.1.153]
CTSK (118672754): cathepsin K [K01371; EC 3.4.22.38]
NFKB1 (118671867): nuclear factor NF-kappa-B p105 subunit isoform X1 [K02580]
PIK3R1 (118656203): phosphatidylinositol 3-kinase regulatory subunit alpha isoform X1 [K02649]
PIK3R2 (118657573): phosphatidylinositol 3-kinase regulatory subunit beta isoform X1 [K02649]
118675217: phosphatidylinositol 3-kinase regulatory subunit gamma isoform X1 [K02649]
118679652: tumor necrosis factor superfamily, member 2 [K03156]
TNFRSF1A (118649937): tumor necrosis factor receptor superfamily member 1A [K03158]
TRAF2 (118655263): TNF receptor-associated factor 2 isoform X1 [K03173; EC 2.3.2.27]
TRAF6 (118665127): TNF receptor-associated factor 6 [K03175; EC 2.3.2.27]
PPP3CC (118658346): serine/threonine-protein phosphatase 2B catalytic subunit gamma isoform isoform X1 [K04348; EC 3.1.3.16]
PPP3CB (118670147): serine/threonine-protein phosphatase 2B catalytic subunit beta isoform isoform X1 [K04348; EC 3.1.3.16]
PPP3CA (118671846): serine/threonine-protein phosphatase 2B catalytic subunit alpha isoform isoform X1 [K04348; EC 3.1.3.16]
GRB2 (118671153): growth factor receptor-bound protein 2 isoform X1 [K04364]
MAP2K1 (118654213): dual specificity mitogen-activated protein kinase kinase 1 isoform X1 [K04368; EC 2.7.12.2]
MAPK3 (118656605): mitogen-activated protein kinase 3 [K04371; EC 2.7.11.24]
MAPK1 (118678650): mitogen-activated protein kinase 1 isoform X1 [K04371; EC 2.7.11.24]
FOS (118658230): proto-oncogene c-Fos [K04379]
IL1A (118657543): interleukin-1 alpha isoform X1 [K04383]
IL1R1 (118679042): interleukin-1 receptor type 1 isoform X1 [K04386]
TGFBR2 (118668257): TGF-beta receptor type-2 [K04388; EC 2.7.11.30]
RAC1 (118657696): ras-related C3 botulinum toxin substrate 1 isoform X1 [K04392]
TAB1 (118650066): TGF-beta-activated kinase 1 and MAP3K7-binding protein 1 isoform X1 [K04403]
TAB2 (118659738): TGF-beta-activated kinase 1 and MAP3K7-binding protein 2 isoform X1 [K04404]
MAP3K7 (118659996): mitogen-activated protein kinase kinase kinase 7 isoform X1 [K04427; EC 2.7.11.25]
MAP2K7 (118659182): dual specificity mitogen-activated protein kinase kinase 7 isoform X1 [K04431; EC 2.7.12.2]
MAP2K6 (118672023): dual specificity mitogen-activated protein kinase kinase 6 isoform X1 [K04433; EC 2.7.12.2]
118652068: mitogen-activated protein kinase 9-like [K04440; EC 2.7.11.24]
MAPK9 (118657754): mitogen-activated protein kinase 9 isoform X1 [K04440; EC 2.7.11.24]
MAPK10 (118670993): mitogen-activated protein kinase 10 isoform X1 [K04440; EC 2.7.11.24]
MAPK8 (118679322): mitogen-activated protein kinase 8 isoform X1 [K04440; EC 2.7.11.24]
MAPK11 (118657384): mitogen-activated protein kinase 11 isoform X1 [K04441; EC 2.7.11.24]
MAPK13 (118660246): mitogen-activated protein kinase 13 [K04441; EC 2.7.11.24]
MAPK14 (118660247): mitogen-activated protein kinase 14 isoform X1 [K04441; EC 2.7.11.24]
NFATC1 (118663810): nuclear factor of activated T-cells, cytoplasmic 1 isoform X1 [K04446]
JUN (118676104): transcription factor AP-1 [K04448]
JUND (118657580): transcription factor jun-D [K04449]
AKT1 (118655031): RAC-alpha serine/threonine-protein kinase isoform X1 [K04456; EC 2.7.11.1]
AKT2 (118674834): RAC-beta serine/threonine-protein kinase [K04456; EC 2.7.11.1]
AKT3 (118678909): RAC-gamma serine/threonine-protein kinase isoform X1 [K04456; EC 2.7.11.1]
MAP3K14 (118671685): mitogen-activated protein kinase kinase kinase 14 isoform X1 [K04466; EC 2.7.11.25]
CHUK (118669852): inhibitor of nuclear factor kappa-B kinase subunit alpha isoform X1 [K04467; EC 2.7.11.10]
NFKB2 (118669805): nuclear factor NF-kappa-B p100 subunit isoform X1 [K04469]
FOSL1 (118665278): fos-related antigen 1 isoform X1 [K04502]
IL1B (118657544): interleukin-1 beta [K04519]
CALCR (118666218): calcitonin receptor [K04576]
TGFBR1 (118667263): TGF-beta receptor type-1 isoform X1 [K04674; EC 2.7.11.30]
IFNG (118651276): interferon gamma [K04687]
IRF9 (118678839): interferon regulatory factor 9 isoform X1 [K04693]
SOCS1 (118656719): suppressor of cytokine signaling 1 [K04694]
SOCS3 (118671119): suppressor of cytokine signaling 3 [K04696]
NFKBIA (118677878): NF-kappa-B inhibitor alpha [K04734]
RELA (118665292): transcription factor p65 [K04735]
ITPR1 (118668410): inositol 1,4,5-trisphosphate receptor type 1 isoform X1 [K04958]
ITPR2 (118652119): inositol 1,4,5-trisphosphate receptor type 2 isoform X1 [K04959]
ITPR3 (118679657): inositol 1,4,5-trisphosphate receptor type 3 isoform X1 [K04960]
CSF1R (118657649): macrophage colony-stimulating factor 1 receptor isoform X1 [K05090; EC 2.7.10.1]
IFNAR1 (118676057): interferon alpha/beta receptor 1 isoform X1 [K05130]
IFNAR2 (118676213): interferon alpha/beta receptor 2 isoform X1 [K05131]
IFNGR1 (118659706): interferon gamma receptor 1 isoform X1 [K05132]
IFNGR2 (118675501): interferon gamma receptor 2 [K05133]
TNFRSF11A (118663514): tumor necrosis factor receptor superfamily member 11A isoform X1 [K05147]
TNFRSF11B (118670819): tumor necrosis factor receptor superfamily member 11B [K05148]
IFNB1 (118666805): interferon beta [K05415]
CSF1 (118672850): macrophage colony-stimulating factor 1 isoform X1 [K05453]
TNFSF11 (118651542): tumor necrosis factor ligand superfamily member 11 [K05473]
FYN (118660684): tyrosine-protein kinase Fyn isoform X1 [K05703; EC 2.7.10.2]
ATP2A1 (118652876): sarcoplasmic/endoplasmic reticulum calcium ATPase 1 isoform X1 [K05853; EC 7.2.2.10]
ATP2A3 (118672007): sarcoplasmic/endoplasmic reticulum calcium ATPase 3 isoform X1 [K05853; EC 7.2.2.10]
ATP2A2 (118678179): sarcoplasmic/endoplasmic reticulum calcium ATPase 2 [K05853; EC 7.2.2.10]
SYK (118652511): tyrosine-protein kinase SYK [K05855; EC 2.7.10.2]
LCK (118677022): tyrosine-protein kinase Lck isoform X1 [K05856; EC 2.7.10.2]
PLCG2 (118674206): 1-phosphatidylinositol 4,5-bisphosphate phosphodiesterase gamma-2 isoform X1 [K05859; EC 3.1.4.11]
CAMK4 (118656630): calcium/calmodulin-dependent protein kinase type IV [K05869; EC 2.7.11.17]
CREB1 (118661646): cyclic AMP-responsive element-binding protein 1 isoform X1 [K05870]
PPP3R2 (118667234): calcineurin subunit B type 2 [K06268]
PPP3R1 (118668920): calcineurin subunit B type 1 isoform X1 [K06268]
118673542: low affinity immunoglobulin gamma Fc region receptor III-B-like isoform X1 [K06463]
118673376: low affinity immunoglobulin gamma Fc region receptor III-like isoform X1 [K06472]
ITGB3 (118671715): integrin beta-3 isoform X1 [K06493]
FCGR1A (118673015): high affinity immunoglobulin gamma Fc receptor I [K06498]
118655099: leukocyte immunoglobulin-like receptor subfamily A member 6 [K06512]
118655100: LOW QUALITY PROTEIN: leukocyte immunoglobulin-like receptor subfamily A member 6 [K06512]
118655101: leukocyte immunoglobulin-like receptor subfamily A member 5 [K06512]
118655102: leukocyte immunoglobulin-like receptor subfamily A member 4 [K06512]
118655103: leukocyte immunoglobulin-like receptor subfamily A member 6 [K06512]
118655105: leukocyte immunoglobulin-like receptor subfamily A member 6 [K06512]
118655145: leukocyte immunoglobulin-like receptor subfamily A member 5 [K06512]
118655168: leukocyte immunoglobulin-like receptor subfamily B member 4 [K06512]
118655201: LOW QUALITY PROTEIN: leukocyte immunoglobulin-like receptor subfamily A member 6 [K06512]
118655202: LOW QUALITY PROTEIN: leukocyte immunoglobulin-like receptor subfamily A member 6 [K06512]
118655203: leukocyte immunoglobulin-like receptor subfamily A member 5 [K06512]
SIRPA (118662857): tyrosine-protein phosphatase non-receptor type substrate 1 [K06551]
118663089: signal-regulatory protein beta-1-like isoform X1 [K06551]
118663090: signal-regulatory protein beta-1-like isoform X1 [K06551]
IKBKB (118650776): inhibitor of nuclear factor kappa-B kinase subunit beta isoform X1 [K07209; EC 2.7.11.10]
IKBKG (118653690): NF-kappa-B essential modulator isoform X1 [K07210]
LCP2 (118658232): lymphocyte cytosolic protein 2 [K07361]
TEC (118668339): tyrosine-protein kinase Tec isoform X1 [K07364; EC 2.7.10.2]
BTK (118654418): tyrosine-protein kinase BTK [K07370; EC 2.7.10.2]
BLNK (118669920): B-cell linker protein isoform X1 [K07371]
TYROBP (118674665): TYRO protein tyrosine kinase binding protein [K07992]
NOX1 (118653425): NADPH oxidase 1 [K08008]
118674356: cytochrome b-245 light chain isoform X1 [K08009]
NCF2 (118673121): neutrophil cytosol factor 2 [K08010]
NCF1 (118656018): neutrophil cytosol factor 1 [K08011]
NCF4 (118651703): neutrophil cytosol factor 4 [K08012]
GAB2 (118664590): GRB2-associated-binding protein 2 [K08091]
PPARG (118668073): peroxisome proliferator-activated receptor gamma isoform X1 [K08530]
CYLD (118674088): ubiquitin carboxyl-terminal hydrolase CYLD isoform X1 [K08601; EC 3.4.19.12]
JUNB (118652599): transcription factor jun-B [K09028]
FOSB (118674296): protein fosB [K09029]
FOSL2 (118669151): fos-related antigen 2 isoform X1 [K09030]
RELB (118674827): transcription factor RelB isoform X1 [K09253]
SPI1 (118665067): transcription factor PU.1 isoform X1 [K09438]
MITF (118667895): microphthalmia-associated transcription factor isoform X1 [K09455]
JAK1 (118675339): tyrosine-protein kinase JAK1 isoform X1 [K11217; EC 2.7.10.2]
TYK2 (118658254): non-receptor tyrosine-protein kinase TYK2 isoform X1 [K11219; EC 2.7.10.2]
STAT1 (118661220): signal transducer and activator of transcription 1-alpha/beta isoform X1 [K11220]
STAT2 (118651142): signal transducer and activator of transcription 2 isoform X1 [K11221]
118673458: low affinity immunoglobulin gamma Fc region receptor II-like isoform X1 [K12560]
TGFB1 (118674276): transforming growth factor beta-1 proprotein isoform X1 [K13375]
TGFB2 (118678846): transforming growth factor beta-2 proprotein isoform X1 [K13376]
TREM2 (118660254): triggering receptor expressed on myeloid cells 2 [K14378]
ACP5 (118658936): tartrate-resistant acid phosphatase type 5 [K14379; EC 3.1.3.2]
FHL2 (118679092): four and a half LIM domains protein 2 [K14380]
SQSTM1 (118658615): sequestosome-1 isoform X1 [K14381]
NFATC2 (118663102): nuclear factor of activated T-cells, cytoplasmic 2 isoform X1 [K17332]
TMEM64 (118670515): transmembrane protein 64 [K26770]
